Lysine biosynthesis - Pseudochrobactrum sp. XF203
KEGG pathway psxf00300
Organism: Pseudochrobactrum sp. XF203 (Prokaryotes > Bacteria > Alphaproteobacteria > Pseudochrobactrum)
Derived from the reference map by orthology, which does not show that the pathway is active here.
Class: Metabolism > Amino acid metabolism

Lysine biosynthesis, succinyl-DAP pathway, aspartate => lysine (module M00016, complete in this genome):
1. L-Aspartate => 4-Phospho-L-aspartate. ATP + L-Aspartate <=> ADP + 4-Phospho-L-aspartate (R00480, EC 2.7.2.4). Catalysed by aspartate kinase: LDL70_12850.
2. 4-Phospho-L-aspartate => L-Aspartate 4-semialdehyde. L-Aspartate 4-semialdehyde + Orthophosphate + NADP+ <=> 4-Phospho-L-aspartate + NADPH + H+ (R02291, EC 1.2.1.11). Catalysed by aspartate-semialdehyde dehydrogenase: LDL70_14440.
3. L-Aspartate 4-semialdehyde => (2S,4S)-4-Hydroxy-2,3,4,5-tetrahydrodipicolinate. L-Aspartate 4-semialdehyde + Pyruvate <=> (2S,4S)-4-Hydroxy-2,3,4,5-tetrahydrodipicolinate + H2O (R10147, EC 4.3.3.7). Catalysed by 4-hydroxy-tetrahydrodipicolinate synthase: dapA (LDL70_04355), LDL70_09690.
4. (2S,4S)-4-Hydroxy-2,3,4,5-tetrahydrodipicolinate => 2,3,4,5-Tetrahydrodipicolinate. 2,3,4,5-Tetrahydrodipicolinate + NAD+ + H2O <=> (2S,4S)-4-Hydroxy-2,3,4,5-tetrahydrodipicolinate + NADH + H+ (R04198, EC 1.17.1.8). Catalysed by 4-hydroxy-tetrahydrodipicolinate reductase: dapB (LDL70_12080). Alternatively: 2,3,4,5-Tetrahydrodipicolinate + NADP+ + H2O <=> (2S,4S)-4-Hydroxy-2,3,4,5-tetrahydrodipicolinate + NADPH + H+ (R04199, EC 1.17.1.8). Catalysed by 4-hydroxy-tetrahydrodipicolinate reductase: dapB.
5. 2,3,4,5-Tetrahydrodipicolinate => N-Succinyl-2-L-amino-6-oxoheptanedioate. Succinyl-CoA + 2,3,4,5-Tetrahydrodipicolinate + H2O <=> CoA + N-Succinyl-2-L-amino-6-oxoheptanedioate (R04365, EC 2.3.1.117). Catalysed by 2,3,4,5-tetrahydropyridine-2,6-dicarboxylate N-succinyltransferase: dapD (LDL70_11975).
6. N-Succinyl-2-L-amino-6-oxoheptanedioate <=> N-Succinyl-LL-2,6-diaminoheptanedioate. N-Succinyl-LL-2,6-diaminoheptanedioate + 2-Oxoglutarate <=> N-Succinyl-2-L-amino-6-oxoheptanedioate + L-Glutamate (R04475, EC 2.6.1.17). Catalysed by acetylornithine/N-succinyldiaminopimelate aminotransferase: LDL70_02725; N-succinyldiaminopimelate aminotransferase: LDL70_12500.
7. N-Succinyl-LL-2,6-diaminoheptanedioate => LL-2,6-Diaminoheptanedioate. N-Succinyl-LL-2,6-diaminoheptanedioate + H2O <=> Succinate + LL-2,6-Diaminoheptanedioate (R02734, EC 3.5.1.18). Catalysed by succinyl-diaminopimelate desuccinylase: dapE (LDL70_11995).
8. LL-2,6-Diaminoheptanedioate <=> meso-2,6-Diaminoheptanedioate (R02735, EC 5.1.1.7). Catalysed by diaminopimelate epimerase: dapF (LDL70_12485), dapF (LDL70_14900).
9. meso-2,6-Diaminoheptanedioate => L-Lysine. meso-2,6-Diaminoheptanedioate <=> L-Lysine + CO2 (R00451, EC 4.1.1.20). Catalysed by diaminopimelate decarboxylase: lysA (LDL70_12490).

Further reactions:
* meso-2,6-Diaminoheptanedioate => UDP-N-acetylmuramoyl-L-alanyl-gamma-D-glutamyl-meso-2,6-diaminopimelate. ATP + UDP-N-acetylmuramoyl-L-alanyl-D-glutamate + meso-2,6-Diaminoheptanedioate <=> ADP + Orthophosphate + UDP-N-acetylmuramoyl-L-alanyl-gamma-D-glutamyl-meso-2,6-diaminopimelate (R02788, EC 6.3.2.13). Catalysed by UDP-N-acetylmuramoyl-L-alanyl-D-glutamate--2,6-diaminopimelate ligase: LDL70_10095.
* UDP-N-acetylmuramoyl-L-alanyl-gamma-D-glutamyl-meso-2,6-diaminopimelate => UDP-N-acetylmuramoyl-L-alanyl-D-glutamyl-6-carboxy-L-lysyl-D-alanyl-D-alanine. ATP + UDP-N-acetylmuramoyl-L-alanyl-gamma-D-glutamyl-meso-2,6-diaminopimelate + D-Alanyl-D-alanine <=> ADP + Orthophosphate + UDP-N-acetylmuramoyl-L-alanyl-D-glutamyl-6-carboxy-L-lysyl-D-alanyl-D-alanine (R04617, EC 6.3.2.10). Catalysed by UDP-N-acetylmuramoyl-tripeptide--D-alanyl-D-alanine ligase: LDL70_10090.
* L-Homoserine <=> L-Aspartate 4-semialdehyde. L-Homoserine + NAD+ <=> L-Aspartate 4-semialdehyde + NADH + H+ (R01773, EC 1.1.1.3). Catalysed by homoserine dehydrogenase: LDL70_09405.
* L-Homoserine <=> L-Aspartate 4-semialdehyde. L-Homoserine + NADP+ <=> L-Aspartate 4-semialdehyde + NADPH + H+ (R01775, EC 1.1.1.3). Catalysed by homoserine dehydrogenase: LDL70_09405.

Modules complete in this genome:
* Lysine biosynthesis, succinyl-DAP pathway, aspartate => lysine (M00016)
